Antifolate resistance - Castor canadensis (American beaver)
KEGG pathway ccan01523
Organism: Castor canadensis (American beaver) (Eukaryotes > Animals > Mammals > Rodents)
Derived from the reference map by orthology, which does not show that the pathway is active here.
Class: Human Diseases > Drug resistance: antineoplastic

Interactions and regulation (reference wiring, genes placed by orthology):
- Key: -> activation, -| inhibition, => induced expression, =| repressed expression, --- binding, -+- dissociation, ..> indirect effect, -/- lost interaction, ... state change.
- BGC 945 -| Tyms
- Plevitrexed (INN) -| Tyms
- Talotrexin ammonium (USAN) -| Dhfr
- Trimetrexate (USAN/INN) -| Dhfr
- Chuk/Ikbkb/Ikbkg -> Nfkb1/Rela (indirect effect)
- Nfkb1/Rela => Tnf; Il1b; Il6

Genes:
- Dhfr (109688112): dihydrofolate reductase isoform X1 [K00287; EC 1.5.1.3]
- Mtr (109682326): methionine synthase isoform X1 [K00548; EC 2.1.1.13]
- Tyms (109700855): thymidylate synthase isoform X1 [K00560; EC 2.1.1.45]
- Shmt2 (109686066): LOW QUALITY PROTEIN: serine hydroxymethyltransferase, mitochondrial [K00600; EC 2.1.2.1]
- Shmt1 (109688189): serine hydroxymethyltransferase, cytosolic [K00600; EC 2.1.2.1]
- Atic (109697805): bifunctional purine biosynthesis protein PURH [K00602; EC 2.1.2.3, 3.5.4.10]
- Ggh (109698223): gamma-glutamyl hydrolase [K01307; EC 3.4.19.9]
- Fpgs (109686786): folylpolyglutamate synthase, mitochondrial isoform X1 [K01930; EC 6.3.2.17]
- Nfkb1 (109682963): nuclear factor NF-kappa-B p105 subunit [K02580]
- Tnf (109690391): tumor necrosis factor isoform X1 [K03156]
- Chuk (109681514): inhibitor of nuclear factor kappa-B kinase subunit alpha isoform X1 [K04467; EC 2.7.11.10]
- Il1b (109701168): interleukin-1 beta isoform X1 [K04519]
- Rela (109687142): transcription factor p65 isoform X1 [K04735]
- Il6 (109679557): interleukin-6 [K05405]
- Abcc1 (109697739): multidrug resistance-associated protein 1 isoform X1 [K05665; EC 7.6.2.3]
- Abcc2 (109681482): canalicular multispecific organic anion transporter 1 [K05666]
- Abcc3 (109681502): canalicular multispecific organic anion transporter 2 isoform X1 [K05667]
- Abcc5 (109694090): multidrug resistance-associated protein 5 isoform X1 [K05668]
- Abcc4 (109698762): multidrug resistance-associated protein 4 isoform X1 [K05673]
- 109674355: ATP-binding cassette sub-family G member 2-like [K05681]
- 109679387: ATP-binding cassette sub-family G member 3-like [K05681]
- 109687266: ATP-binding cassette sub-family G member 2-like isoform X1 [K05681]
- 109687267: ATP-binding cassette sub-family G member 2-like [K05681]
- Ikbkb (109696400): inhibitor of nuclear factor kappa-B kinase subunit beta isoform X1 [K07209; EC 2.7.11.10]
- Ikbkg (109691919): NF-kappa-B essential modulator isoform X1 [K07210]
- 109693007: folate receptor beta-like isoform X1 [K13649]
- Slc19a1 (109695654): folate transporter 1 isoform X1 [K14609]
- Slc46a1 (109698359): proton-coupled folate transporter isoform X1 [K14613]
- Mthfr (109697792): methylenetetrahydrofolate reductase isoform X1 [K25004; EC 1.5.1.53]
